Gluconeogenesis in Amycolatopsis cihanbeyliensis

Class: Carbohydrate biosynthesis. Proteins placed by automatic annotation (unreviewed entries).

Member: phosphoenolpyruvate carboxykinase (GTP) (EC 4.1.1.32). Genes: pckG (FB471_3533, A0A542DLE3)
  oxaloacetate + GTP = phosphoenolpyruvate + GDP + CO2 [RHEA:10388]
Member: fructose-bisphosphatase (EC 3.1.3.11). Genes: FB471_2342 (A0A542DHQ0)
  beta-D-fructose 1,6-bisphosphate + H2O = beta-D-fructose 6-phosphate + phosphate [RHEA:11064]
Member: pyruvate, water dikinase (EC 2.7.9.2). Genes: FB471_0987 (A0A542DE23)
  pyruvate + ATP + H2O = phosphoenolpyruvate + AMP + phosphate + 2 H(+) [RHEA:11364]
Member: triose-phosphate isomerase (EC 5.3.1.1). Genes: tpiA (FB471_6023, A0A542CSR9)
  D-glyceraldehyde 3-phosphate = dihydroxyacetone phosphate [RHEA:18585]
